Organism: Atopobium minutum 10063974. Proteins placed by automatic annotation (unreviewed entries).

Sub-pathway: isopentenyl diphosphate from 1-deoxy-D-xylulose 5-phosphate
Step 1 of 6: 1-deoxy-D-xylulose-5-phosphate reductoisomerase (EC 1.1.1.267). Genes: dxr (HMPREF1091_00884, N2BTV2)
  2-C-methyl-D-erythritol 4-phosphate + NADP(+) = 1-deoxy-D-xylulose 5-phosphate + NADPH + H(+) [RHEA:13717]
Step 2 of 6: 2-C-methyl-D-erythritol 4-phosphate cytidylyltransferase (EC 2.7.7.60). Genes: ispD (HMPREF1091_00361, N2BW34)
  2-C-methyl-D-erythritol 4-phosphate + CTP + H(+) = 4-CDP-2-C-methyl-D-erythritol + diphosphate [RHEA:13429]
Step 3 of 6: 4-(cytidine 5'-diphospho)-2-C-methyl-D-erythritol kinase (EC 2.7.1.148). Genes: ispE (HMPREF1091_00344, N2BR83)
  4-CDP-2-C-methyl-D-erythritol + ATP = 4-CDP-2-C-methyl-D-erythritol 2-phosphate + ADP + H(+) [RHEA:18437]
Step 4 of 6: 2-C-methyl-D-erythritol 2,4-cyclodiphosphate synthase (EC 4.6.1.12). Genes: ispF (HMPREF1091_00362, N2C0U9)
  4-CDP-2-C-methyl-D-erythritol 2-phosphate = 2-C-methyl-D-erythritol 2,4-cyclic diphosphate + CMP [RHEA:23864]
Step 5 of 6: (E)-4-hydroxy-3-methylbut-2-enyl-diphosphate synthase (flavodoxin) (EC 1.17.7.3). Genes: ispG (HMPREF1091_00882, N2BTP6)
  (2E)-4-hydroxy-3-methylbut-2-enyl diphosphate + oxidized [flavodoxin] + H2O + 2 H(+) = 2-C-methyl-D-erythritol 2,4-cyclic diphosphate + reduced [flavodoxin] [RHEA:43604]
Step 6 of 6: 4-hydroxy-3-methylbut-2-enyl diphosphate reductase (EC 1.17.7.4). Genes: ispH (HMPREF1091_00870, N2BNV6)
  dimethylallyl diphosphate + 2 oxidized [2Fe-2S]-[ferredoxin] + H2O = (2E)-4-hydroxy-3-methylbut-2-enyl diphosphate + 2 reduced [2Fe-2S]-[ferredoxin] + 2 H(+) [RHEA:24825]
  isopentenyl diphosphate + 2 oxidized [2Fe-2S]-[ferredoxin] + H2O = (2E)-4-hydroxy-3-methylbut-2-enyl diphosphate + 2 reduced [2Fe-2S]-[ferredoxin] + 2 H(+) [RHEA:24488]

Pathway: isopentenyl diphosphate biosynthesis via DXP pathway (isoprenoid biosynthesis) in Atopobium minutum 10063974.
